Organism: Halomonas urmiana. Proteins placed by automatic annotation (unreviewed entries).

Member: carnitine 3-dehydrogenase (EC 1.1.1.108). Genes: FEI13_05110 (A0A5R8MJP5)
  carnitine + NAD(+) = 3-dehydrocarnitine + NADH + H(+) [RHEA:19265]

Pathway: carnitine metabolism (amine and polyamine metabolism) in Halomonas urmiana.
